ITGA2: predicted functional interactions
Reactome functional interaction network. Organism: Homo sapiens.

ITGA2 has a predicted functional interaction (classifier score) with LYN (0.91).